# Butanoate metabolism - Kluyvera cryocrescens
KEGG pathway kcy00650
Organism: Kluyvera cryocrescens (Prokaryotes > Bacteria > Enterobacteria > Kluyvera)
Genes are placed on KEGG's reference pathway by orthology. The organism may not use every step.
Class: Metabolism > Carbohydrate metabolism

[GABA (gamma-Aminobutyrate) shunt (module M00027, partly present)]
(1) L-Glutamate => 4-Aminobutanoate. Reaction R00261. No gene is listed for this step.
(2) 4-Aminobutanoate <=> Succinate semialdehyde. 4-Aminobutanoate + 2-Oxoglutarate <=> Succinate semialdehyde + L-Glutamate (R01648, EC 2.6.1.19). Catalysed by 4-aminobutyrate aminotransferase: RIN60_01530.
(3) Succinate semialdehyde => Succinate. Succinate semialdehyde + NAD+ + H2O <=> Succinate + NADH + H+ (R00713, EC 1.2.1.16, 1.2.1.24). Catalysed by succinate-semialdehyde dehydrogenase / glutarate-semialdehyde dehydrogenase: RIN60_02450, RIN60_19760; succinate-semialdehyde dehydrogenase: sad (RIN60_10995). Alternatively: Succinate semialdehyde + NADP+ + H2O <=> Succinate + NADPH + H+ (R00714, EC 1.2.1.16, 1.2.1.79). Catalysed by succinate-semialdehyde dehydrogenase / glutarate-semialdehyde dehydrogenase: RIN60_02450, RIN60_19760; succinate-semialdehyde dehydrogenase: sad.

[Further reactions]
  Acetyl-CoA <=> Acetoacetyl-CoA. 2 Acetyl-CoA <=> CoA + Acetoacetyl-CoA (R00238, EC 2.3.1.9). Catalysed by acetyl-CoA C-acetyltransferase: RIN60_04250.
  Succinate <=> Fumarate. Quinone + Succinate <=> Hydroquinone + Fumarate (R02164, EC 1.3.5.1). Catalysed by succinate dehydrogenase flavoprotein subunit: sdhA (RIN60_16315); succinate dehydrogenase iron-sulfur subunit: sdhB (RIN60_16310); succinate dehydrogenase cytochrome b subunit: sdhC (RIN60_16325); succinate dehydrogenase membrane anchor subunit: sdhD (RIN60_16320); succinate dehydrogenase flavoprotein subunit: frdA (RIN60_20520); succinate dehydrogenase iron-sulfur subunit: RIN60_20525; succinate dehydrogenase subunit C: frdC (RIN60_20530); succinate dehydrogenase subunit D: frdD (RIN60_20535).
  Pyruvate => Acetyl-CoA. Acetyl-CoA + Formate <=> CoA + Pyruvate (R00212, EC 2.3.1.54). Catalysed by formate C-acetyltransferase: pflB (RIN60_03020), pflB (RIN60_15265).
  Pyruvate => (S)-2-Acetolactate. (S)-2-Acetolactate + CO2 <=> 2 Pyruvate (R00226, EC 2.2.1.6). Catalysed by acetolactate synthase I/II/III large subunit: ilvB (RIN60_00150), RIN60_03890, ilvI (RIN60_19040), ilvG (RIN60_22000); acetolactate synthase I/III small subunit: ilvN (RIN60_00155), ilvN (RIN60_19035); acetolactate synthase II small subunit: ilvM (RIN60_21995).
  Pyruvate => Acetyl-CoA. 2 Reduced ferredoxin + Acetyl-CoA + CO2 + 2 H+ <=> 2 Oxidized ferredoxin + Pyruvate + CoA (R01196, EC 1.2.7.1). Catalysed by pyruvate-ferredoxin/flavodoxin oxidoreductase: nifJ (RIN60_12600).
  Butanal => Butanoyl-CoA. Butanal + CoA + NAD+ <=> Butanoyl-CoA + NADH + H+ (R01172, EC 1.2.1.10). Catalysed by acetaldehyde dehydrogenase (acetylating): RIN60_14295; acetaldehyde dehydrogenase / alcohol dehydrogenase: adhE (RIN60_10050); acetaldehyde dehydrogenase: RIN60_10465.
  Crotonoyl-CoA <=> (S)-3-Hydroxybutanoyl-CoA. (S)-3-Hydroxybutanoyl-CoA <=> Crotonoyl-CoA + H2O (R03026, EC 4.2.1.17). Catalysed by enoyl-CoA hydratase: paaF (RIN60_11675); 3-hydroxyacyl-CoA dehydrogenase / enoyl-CoA hydratase / 3-hydroxybutyryl-CoA epimerase: fadJ (RIN60_06980); 3-hydroxyacyl-CoA dehydrogenase / enoyl-CoA hydratase / 3-hydroxybutyryl-CoA epimerase / enoyl-CoA isomerase: fadB (RIN60_21565).
  (S)-3-Hydroxybutanoyl-CoA <=> Acetoacetyl-CoA. (S)-3-Hydroxybutanoyl-CoA + NAD+ <=> Acetoacetyl-CoA + NADH + H+ (R01975, EC 1.1.1.35). Catalysed by 3-hydroxyacyl-CoA dehydrogenase / enoyl-CoA hydratase / 3-hydroxybutyryl-CoA epimerase: fadJ; 3-hydroxyacyl-CoA dehydrogenase / enoyl-CoA hydratase / 3-hydroxybutyryl-CoA epimerase / enoyl-CoA isomerase: fadB.
  (S)-3-Hydroxybutanoyl-CoA <=> Acetoacetyl-CoA. (S)-3-Hydroxybutanoyl-CoA + NADP+ <=> Acetoacetyl-CoA + NADPH + H+ (R01976, EC 1.1.1.157). Catalysed by 3-hydroxybutyryl-CoA dehydrogenase: RIN60_11665.
  (S)-3-Hydroxybutanoyl-CoA <=> (R)-3-Hydroxybutanoyl-CoA (R03276, EC 5.1.2.3). Catalysed by 3-hydroxyacyl-CoA dehydrogenase / enoyl-CoA hydratase / 3-hydroxybutyryl-CoA epimerase: fadJ; 3-hydroxyacyl-CoA dehydrogenase / enoyl-CoA hydratase / 3-hydroxybutyryl-CoA epimerase / enoyl-CoA isomerase: fadB.
